A KEGG organism pathway
Organism: Alistipes senegalensis (Prokaryotes > Bacteria > Bacteroidota > Alistipes)
The steps and any description are KEGG's general ones. This genome's genes are matched to them by orthology.
Only part of this genome's gene assignments is listed here.

## Reaction sequence 1
1) 5-Phospho-alpha-D-ribose 1-diphosphate <=> 1-(5-Phospho-D-ribosyl)-ATP. 1-(5-Phospho-D-ribosyl)-ATP + Diphosphate <=> ATP + 5-Phospho-alpha-D-ribose 1-diphosphate (R01071, EC 2.4.2.17). Catalysed by ATP phosphoribosyltransferase: hisG (NQ519_03785).
2) 1-(5-Phospho-D-ribosyl)-ATP => Phosphoribosyl-AMP. 1-(5-Phospho-D-ribosyl)-ATP + H2O <=> Phosphoribosyl-AMP + Diphosphate (R04035, EC 3.6.1.31). Catalysed by phosphoribosyl-AMP cyclohydrolase / phosphoribosyl-ATP pyrophosphohydrolase: hisIE (NQ519_03820).
3) Phosphoribosyl-AMP => 5-(5-Phospho-D-ribosylaminoformimino)-1-(5-phosphoribosyl)-imidazole-4-carboxamide. Phosphoribosyl-AMP + H2O <=> 5-(5-Phospho-D-ribosylaminoformimino)-1-(5-phosphoribosyl)-imidazole-4-carboxamide (R04037, EC 3.5.4.19). Catalysed by phosphoribosyl-AMP cyclohydrolase / phosphoribosyl-ATP pyrophosphohydrolase: hisIE.
4) 5-(5-Phospho-D-ribosylaminoformimino)-1-(5-phosphoribosyl)-imidazole-4-carboxamide <=> N-(5'-Phospho-D-1'-ribulosylformimino)-5-amino-1-(5''-phospho-D-ribosyl)-4-imidazolecarboxamide (R04640, EC 5.3.1.16). Catalysed by phosphoribosylformimino-5-aminoimidazole carboxamide ribotide isomerase: hisA (NQ519_03810).
5) N-(5'-Phospho-D-1'-ribulosylformimino)-5-amino-1-(5''-phospho-D-ribosyl)-4-imidazolecarboxamide => D-erythro-1-(Imidazol-4-yl)glycerol 3-phosphate. N-(5'-Phospho-D-1'-ribulosylformimino)-5-amino-1-(5''-phospho-D-ribosyl)-4-imidazolecarboxamide + L-Glutamine <=> D-erythro-1-(Imidazol-4-yl)glycerol 3-phosphate + 1-(5'-Phosphoribosyl)-5-amino-4-imidazolecarboxamide + L-Glutamate (R04558, EC 4.3.2.10). Catalysed by imidazole glycerol-phosphate synthase subunit HisF: hisF (NQ519_03815); imidazole glycerol-phosphate synthase subunit HisH: hisH (NQ519_03805).
6) D-erythro-1-(Imidazol-4-yl)glycerol 3-phosphate => 3-(Imidazol-4-yl)-2-oxopropyl phosphate. D-erythro-1-(Imidazol-4-yl)glycerol 3-phosphate <=> 3-(Imidazol-4-yl)-2-oxopropyl phosphate + H2O (R03457, EC 4.2.1.19). Catalysed by imidazoleglycerol-phosphate dehydratase / histidinol-phosphatase: hisB (NQ519_03800).
7) 3-(Imidazol-4-yl)-2-oxopropyl phosphate <=> L-Histidinol phosphate. L-Histidinol phosphate + 2-Oxoglutarate <=> 3-(Imidazol-4-yl)-2-oxopropyl phosphate + L-Glutamate (R03243, EC 2.6.1.9). Catalysed by histidinol-phosphate aminotransferase: hisC (NQ519_03795).
8) L-Histidinol phosphate => L-Histidinol. L-Histidinol phosphate + H2O <=> L-Histidinol + Orthophosphate (R03013, EC 3.1.3.15). Catalysed by imidazoleglycerol-phosphate dehydratase / histidinol-phosphatase: hisB.
9) L-Histidinol => L-Histidinal. L-Histidinol + NAD+ <=> L-Histidinal + NADH + H+ (R03012, EC 1.1.1.23). Catalysed by histidinol dehydrogenase: hisD (NQ519_03790).
10) L-Histidinal => L-Histidine. L-Histidinal + H2O + NAD+ <=> L-Histidine + NADH + H+ (R01163, EC 1.1.1.23). Catalysed by histidinol dehydrogenase: hisD.

This pathway is Histidine metabolism - Alistipes senegalensis.
KEGG pathway asen00340
Class: Metabolism > Amino acid metabolism

## Modules complete in this genome
* Histidine biosynthesis, PRPP => histidine (M00026)
